# Nucleotide metabolism > pyrimidines > catabolism > beta-ureidopropionase (PYD3)

Organism: Ceratophyllum demersum
Source: MapMan bin assignment (PLAZA 5.0)

Genes assigned to this bin (1):
- CDE02G1136

Identifier: 6.2.4.5
Parent bin: Nucleotide metabolism > pyrimidines > catabolism
